# Homologous recombination - Pantoea jilinensis
KEGG pathway pji03440
Organism: Pantoea jilinensis (Prokaryotes > Bacteria > Enterobacteria > Pantoea)
Genes are placed on KEGG's reference pathway by orthology. The organism may not use every step.
Only part of this genome's gene assignments is listed here.
Class: Genetic Information Processing > Replication and repair

[Genes]
  pnp (KTJ90_16920): polyribonucleotide nucleotidyltransferase [K00962; EC 2.7.7.8]
  ruvC (KTJ90_07950): crossover junction endodeoxyribonuclease RuvC [K01159; EC 3.1.21.10]
  dnaB (KTJ90_17700): replicative DNA helicase [K02314; EC 5.6.2.3]
  dnaC (KTJ90_00140): DNA replication protein DnaC [K02315]
  dnaG (KTJ90_03030): DNA primase [K02316; EC 2.7.7.101]
  dnaT (KTJ90_00135): DNA replication protein DnaT [K02317]
  polA (KTJ90_00405): DNA polymerase I [K02335; EC 2.7.7.7]
  dnaE (KTJ90_15365): DNA polymerase III subunit alpha [K02337; EC 2.7.7.7]
  dnaN (KTJ90_00010): DNA polymerase III subunit beta [K02338; EC 2.7.7.7]
  holA (KTJ90_13930): DNA polymerase III subunit delta [K02340; EC 2.7.7.7]
  holB (KTJ90_11970): DNA polymerase III subunit delta' [K02341; EC 2.7.7.7]
  dnaQ (KTJ90_15235): DNA polymerase III subunit epsilon [K02342; EC 2.7.7.7]
  dnaX (KTJ90_14395): DNA polymerase III subunit gamma/tau [K02343; EC 2.7.7.7]
  priB (KTJ90_02620): primosomal replication protein N [K02686]
  ssb1 (KTJ90_17660): single-strand DNA-binding protein [K03111]
  KTJ90_14785: AAA family ATPase [K03546]
  sbcD (KTJ90_14780): DNA repair protein SbcD/Mre11 [K03547]
  ruvB (KTJ90_07960): holliday junction DNA helicase RuvB [K03551; EC 5.6.2.4]
  recA (KTJ90_04275): recombination protein RecA [K03553]
  recD (KTJ90_03945): exodeoxyribonuclease V alpha subunit [K03581; EC 3.1.11.5]
  recB (KTJ90_03940): exodeoxyribonuclease V beta subunit [K03582; EC 3.1.11.5]
  recC (KTJ90_03930): exodeoxyribonuclease V gamma subunit [K03583; EC 3.1.11.5]
  recO (KTJ90_04870): DNA repair protein RecO (recombination protein O) [K03584]
  recF (KTJ90_00015): DNA replication and repair protein RecF [K03629]
  recN (KTJ90_04790): DNA repair protein RecN (Recombination protein N) [K03631]
  recQ (KTJ90_18210): ATP-dependent DNA helicase RecQ [K03654; EC 5.6.2.4]
  recG (KTJ90_00475): ATP-dependent DNA helicase RecG [K03655; EC 5.6.2.4]
  uvrD (KTJ90_18240): ATP-dependent DNA helicase UvrD/PcrA/SRS2 [K03657; EC 5.6.2.4]
  priA (KTJ90_00820): primosomal protein N' (replication factor Y) (superfamily II helicase) [K04066; EC 5.6.2.4]
  KTJ90_14410: primosomal replication protein [K04067]
  recR (KTJ90_14385): recombination protein RecR [K06187]
  recJ (KTJ90_03805): single-stranded-DNA-specific exonuclease [K07462; EC 3.1.-.-]
